# Cell cycle organisation > organelle division > plastid division > thylakoid integrity regulatory factor (FZL)

Organism: Carica papaya
Source: MapMan bin assignment (PLAZA 5.0)

Genes assigned to this bin (4):
- Cpa.g.c38803
- Cpa.g.c40412
- Cpa.g.c44243
- Cpa.g.sc52.38

Identifier: 13.6.1.7
Parent bin: Cell cycle organisation > organelle division > plastid division
